MapMan bin: Chromatin organisation > post-translational histone modification > histone lysine methylation > class-II histone methyltransferase (ASH)
Species: Setaria viridis
Database: MapMan bin assignment (PLAZA 5.0)
Identifier: 12.3.3.3
Parent bin: Chromatin organisation > post-translational histone modification > histone lysine methylation

Genes assigned to this bin (8):
LOC117840327, LOC117844641, LOC117857560, LOC117861385, LOC117861451, LOC117862188, LOC117863550, Sevir.6G170800
